Organism: Pediococcus claussenii ATCC BAA-344. Proteins placed by automatic annotation (unreviewed entries).

Sub-pathway: (S)-tetrahydrodipicolinate from L-aspartate
Step 1 of 4: aspartate kinase (EC 2.7.2.4). Genes: PECL_153 (G8PEU7)
  L-aspartate + ATP = 4-phospho-L-aspartate + ADP [RHEA:23776]
Step 2 of 4: aspartate-semialdehyde dehydrogenase (EC 1.2.1.11). Genes: asd (PECL_145, G8PET9)
  L-aspartate 4-semialdehyde + phosphate + NADP(+) = 4-phospho-L-aspartate + NADPH + H(+) [RHEA:24284]
Step 3 of 4: 4-hydroxy-tetrahydrodipicolinate synthase (EC 4.3.3.7). Genes: dapA (PECL_148, G8PEU2)
  L-aspartate 4-semialdehyde + pyruvate = (2S,4S)-4-hydroxy-2,3,4,5-tetrahydrodipicolinate + H2O + H(+) [RHEA:34171]
Step 4 of 4: 4-hydroxy-tetrahydrodipicolinate reductase (EC 1.17.1.8). Genes: dapB (PECL_147, G8PEU1)
  (S)-2,3,4,5-tetrahydrodipicolinate + NAD(+) + H2O = (2S,4S)-4-hydroxy-2,3,4,5-tetrahydrodipicolinate + NADH + H(+) [RHEA:35323]
  (S)-2,3,4,5-tetrahydrodipicolinate + NADP(+) + H2O = (2S,4S)-4-hydroxy-2,3,4,5-tetrahydrodipicolinate + NADPH + H(+) [RHEA:35331]

Sub-pathway: LL-2,6-diaminopimelate from (S)-tetrahydrodipicolinate (acetylase route)
Step 1 of 3: tetrahydrodipicolinate N-acetyltransferase (EC 2.3.1.89). Genes: dapD (PECL_150, G8PEU4)
  (S)-2,3,4,5-tetrahydrodipicolinate + acetyl-CoA + H2O = L-2-acetamido-6-oxoheptanedioate + CoA [RHEA:13085]
Step 3 of 3: N-acetyldiaminopimelate deacetylase (EC 3.5.1.47). Genes: PECL_149 (G8PEU3)
  N-acetyl-(2S,6S)-2,6-diaminopimelate + H2O = (2S,6S)-2,6-diaminopimelate + acetate [RHEA:20405]

Sub-pathway: DL-2,6-diaminopimelate from LL-2,6-diaminopimelate
Step 1 of 1: diaminopimelate epimerase (EC 5.1.1.7). Genes: dapF (PECL_154, G8PEU8)
  (2S,6S)-2,6-diaminopimelate = meso-2,6-diaminopimelate [RHEA:15393]

Sub-pathway: L-lysine from DL-2,6-diaminopimelate
Step 1 of 1: diaminopimelate decarboxylase (EC 4.1.1.20). Genes: lysA (PECL_151, G8PEU5)
  meso-2,6-diaminopimelate + H(+) = L-lysine + CO2 [RHEA:15101]

Pathway: L-lysine biosynthesis via DAP pathway (amino-acid biosynthesis) in Pediococcus claussenii ATCC BAA-344.
